Redox homeostasis > glutathione-based redox regulation
Beta vulgaris, MapMan bin assignment (PLAZA 5.0)

Identifier: 10.3
Parent bin: Redox homeostasis
Child terms with annotated genes: Redox homeostasis > glutathione-based redox regulation > glutathione biosynthesis (2); Redox homeostasis > glutathione-based redox regulation > glutathione degradation (4); Redox homeostasis > glutathione-based redox regulation > glutathione S-transferase activities (42)

Redox homeostasis > glutathione-based redox regulation > glutathione biosynthesis (2):
EL10Ac4g09299, EL10Ac5g13059

Redox homeostasis > glutathione-based redox regulation > glutathione degradation (4):
EL10Ac7g17851, EL10Ac2g03517, EL10Ac2g03686, EL10Ac1g01044

Redox homeostasis > glutathione-based redox regulation > glutathione S-transferase activities (42):
EL10Ac1g00891 EL10Ac1g00889 EL10Ac1g02059 EL10Ac5g11008 EL10Ac5g11002 EL10Ac3g06689 EL10Ac3g06743 EL10Ac7g16600 EL10Ac1g01360 EL10Ac6g13936 EL10Ac4g08512 EL10Ac5g11004 EL10Ac4g09790 EL10Ac4g08519 EL10Ac3g07065 EL10Ac7g17648 EL10Ac3g07066 EL10Ac8g19234 EL10Ac4g09030 EL10Ac5g11000 EL10Ac4g08522 EL10Ac3g06744 EL10Ac1g02176 EL10Ac9g22655 EL10Ac5g11001
EL10Ac5g11005 EL10Ac7g17747 EL10As6g23643 EL10Ac2g03520 EL10Ac5g10993 EL10Ac5g10996 EL10Ac5g12787 EL10Ac7g17746 EL10Ac7g17486 EL10Ac5g11003 EL10Ac7g18101 EL10Ac6g13416 EL10Ac6g13124 EL10Ac7g15881 EL10Ac5g10999 EL10Ac7g16090 EL10Ac5g12786
